NAD(+) biosynthesis in Phenylobacterium deserti

Class: Cofactor biosynthesis. Proteins placed by automatic annotation (unreviewed entries).

Sub-pathway: iminoaspartate from L-aspartate (oxidase route)
Step 1 of 1: L-aspartate oxidase (EC 1.4.3.16). Genes: DJ018_15905 (A0A328AA04)
  L-aspartate + O2 = iminosuccinate + H2O2 [RHEA:25876]

Sub-pathway: nicotinate D-ribonucleotide from nicotinate
Step 1 of 1: nicotinate phosphoribosyltransferase (EC 6.3.4.21). Genes: pncB (DJ018_06435, A0A328AVH4)
  5-phospho-alpha-D-ribose 1-diphosphate + nicotinate + ATP + H2O = nicotinate beta-D-ribonucleotide + ADP + phosphate + diphosphate [RHEA:36163]

Sub-pathway: quinolinate from iminoaspartate
Step 1 of 1: quinolinate synthase (EC 2.5.1.72). Genes: nadA (DJ018_15900, A0A328A9W1)
  iminosuccinate + dihydroxyacetone phosphate = quinolinate + phosphate + 2 H2O + H(+) [RHEA:25888]

Sub-pathway: nicotinate D-ribonucleotide from quinolinate
Step 1 of 1: nicotinate-nucleotide diphosphorylase (carboxylating) (EC 2.4.2.19). Genes: nadC (DJ018_15910, A0A328A9T0)
  nicotinate beta-D-ribonucleotide + CO2 + diphosphate = quinolinate + 5-phospho-alpha-D-ribose 1-diphosphate + 2 H(+) [RHEA:12733]

Sub-pathway: deamido-NAD(+) from nicotinate D-ribonucleotide
Step 1 of 1: nicotinate-nucleotide adenylyltransferase (EC 2.7.7.18). Genes: nadD (DJ018_03460, A0A328AR14)
  nicotinate beta-D-ribonucleotide + ATP + H(+) = deamido-NAD(+) + diphosphate [RHEA:22860]

Sub-pathway: NAD(+) from deamido-NAD(+) (L-Gln route)
Step 1 of 1: NAD(+) synthase (glutamine-hydrolyzing) (EC 6.3.5.1). Genes: nadE (DJ018_14460, A0A328ACF7)
  deamido-NAD(+) + L-glutamine + ATP + H2O = L-glutamate + AMP + diphosphate + NAD(+) + H(+) [RHEA:24384]
